Organism: Paenibacillus faecis. Proteins placed by automatic annotation (unreviewed entries).

Sub-pathway: chorismate from D-erythrose 4-phosphate and phosphoenolpyruvate
Step 2 of 7: 3-dehydroquinate synthase (EC 4.2.3.4). Genes: aroB (FRY98_11650, A0A5D0CTM6)
  7-phospho-2-dehydro-3-deoxy-D-arabino-heptonate = 3-dehydroquinate + phosphate [RHEA:21968]
Step 3 of 7: 3-dehydroquinate dehydratase (EC 4.2.1.10). Genes: aroQ (FRY98_11010, A0A5D0CVI3)
  3-dehydroquinate = 3-dehydroshikimate + H2O [RHEA:21096]
Step 4 of 7: shikimate dehydrogenase (NADP(+)) (EC 1.1.1.25). Genes: aroE (FRY98_09200, A0A5D0CSR3)
  shikimate + NADP(+) = 3-dehydroshikimate + NADPH + H(+) [RHEA:17737]
Step 5 of 7: shikimate kinase (EC 2.7.1.71). Genes: aroK (FRY98_10395, A0A5D0CSW1)
  shikimate + ATP = 3-phosphoshikimate + ADP + H(+) [RHEA:13121]
Step 6 of 7: 3-phosphoshikimate 1-carboxyvinyltransferase (EC 2.5.1.19). Genes: aroA (FRY98_10400, A0A5D0CVZ9)
  3-phosphoshikimate + phosphoenolpyruvate = 5-O-(1-carboxyvinyl)-3-phosphoshikimate + phosphate [RHEA:21256]
Step 7 of 7: chorismate synthase (EC 4.2.3.5). Genes: aroC (FRY98_11645, A0A5D0CWW1)
  5-O-(1-carboxyvinyl)-3-phosphoshikimate = chorismate + phosphate [RHEA:21020]

Pathway: chorismate biosynthesis (metabolic intermediate biosynthesis) in Paenibacillus faecis.
